Organism: Glycine max
Source: MapMan bin assignment (MapMan store resource 533)

Genes assigned to this bin (6):
- LOC100775705 (60S ribosomal protein L26-1)
- LOC100777391 (putative 60S ribosomal protein L26 pseudogene)
- LOC100779956 (60S ribosomal protein L26-1)
- LOC100788996 (putative 60S ribosomal protein L26)
- LOC100818263 (60S ribosomal protein L26-1)
- LOC100819391 (60S ribosomal protein L26-1)

MapMan bin: Protein biosynthesis > ribosome biogenesis > large ribosomal subunit (LSU) > LSU proteome > component uL24
Identifier: 17.1.2.1.27
Parent bin: Protein biosynthesis > ribosome biogenesis > large ribosomal subunit (LSU) > LSU proteome
